AMP biosynthesis via salvage pathway in Chryseobacterium polytrichastri

Class: Purine metabolism. Proteins placed by automatic annotation (unreviewed entries).

Sub-pathway: AMP from ADP
Step 1 of 1: adenylate kinase (EC 2.7.4.3). Genes: adk (SAMN05444267_103729, A0A1M7GQX7)
  AMP + ATP = 2 ADP [RHEA:12973]

Sub-pathway: AMP from adenine
Step 1 of 1: adenine phosphoribosyltransferase (EC 2.4.2.7). Genes: apt (SAMN05444267_101712, A0A1M7A9C0)
  AMP + diphosphate = 5-phospho-alpha-D-ribose 1-diphosphate + adenine [RHEA:16609]
